Organism: Granulibacter bethesdensis CGDNIH1. Proteins placed by automatic annotation (unreviewed entries).

Sub-pathway: formate from formaldehyde (H(4)MPT route)
Step 3 of 5: methenyltetrahydromethanopterin cyclohydrolase (EC 3.5.4.27). Genes: mch (GbCGDNIH1_0773, Q0BU31)
  5,10-methenyl-5,6,7,8-tetrahydromethanopterin + H2O = N(5)-formyl-5,6,7,8-tetrahydromethanopterin + H(+) [RHEA:19053]
Step 4 of 5: formylmethanofuran--tetrahydromethanopterin N-formyltransferase (EC 2.3.1.101). Genes: ffsA (GbCGDNIH1_0780, Q0BU24)
  N-formylmethanofuran + 5,6,7,8-tetrahydromethanopterin + H(+) = N(5)-formyl-5,6,7,8-tetrahydromethanopterin + methanofuran [RHEA:18061]

Pathway: formaldehyde degradation (one-carbon metabolism) in Granulibacter bethesdensis CGDNIH1.
